16bestgem Fucus serratus MALE: dipicolinate biosynthesis
Organism: Fucus serratus
3 reactions and 10 genes.

1. L-Aspartate-4-semialdehyde:NADP+ oxidoreductase (phosphorylating) (ASPARTATE-SEMIALDEHYDE-DEHYDROGENASE-RXN)
   L-aspartate 4-semialdehyde + phosphate + NADP+ <=> L-aspartyl-4-phosphate + NADPH + H+  (cytosol)
   Genes: F_serratus_M_contig2097_6437_1

2. ATP:L-aspartate 4-phosphotransferase (ASPARTATEKIN-RXN)
   L-aspartate + ATP => L-aspartyl-4-phosphate + ADP  (cytosol)
   Genes: (F_serratus_M_contig44_13431_1) or (F_serratus_M_contig8_19303_1) or (F_serratus_M_contig1144_1241_1) or (F_serratus_M_contig46_13927_1) or (F_serratus_M_contig2499_7963_1 and F_serratus_M_contig338_10825_1)

3. L-Aspartate-4-semialdehyde hydro-lyase (adding pyruvate and (DIHYDRODIPICSYN-RXN)
   pyruvate + L-aspartate 4-semialdehyde => (2S,4S)-4-hydroxy-2,3,4,5-tetrahydrodipicolinate + H2O + H+  (cytosol)
   Genes: (F_serratus_M_contig289_9260_1) or (F_serratus_M_contig275_8836_1) or (F_serratus_M_contig195_5685_1)

Genes: F_serratus_M_contig2097_6437_1, F_serratus_M_contig44_13431_1, F_serratus_M_contig8_19303_1, F_serratus_M_contig1144_1241_1, F_serratus_M_contig46_13927_1, F_serratus_M_contig2499_7963_1, F_serratus_M_contig338_10825_1, F_serratus_M_contig289_9260_1, F_serratus_M_contig275_8836_1, F_serratus_M_contig195_5685_1